1,6-anhydro-N-acetylmuramate degradation in Micromonospora violae

Class: Amino-sugar metabolism. Proteins placed by automatic annotation (unreviewed entries).

Member: anhydro-N-acetylmuramic acid kinase (EC 2.7.1.170). Genes: anmK (EV382_2462, A0A4Q7UER8)
  1,6-anhydro-N-acetyl-beta-muramate + ATP + H2O = N-acetyl-D-muramate 6-phosphate + ADP + H(+) [RHEA:24952]
